Retinol metabolism in Bacteroides zhangwenhongii
Subsystem of 2650157.13 (emmamglass/ProbioticsAndWomensHealth), a genome-scale metabolic model of Bacteroides zhangwenhongii. It holds 3 reactions and 2 genes.
The model file names no subsystems; reactions are grouped by the subsystem or pathway that their identifiers have in BiGG, VMH, KEGG or MetaCyc, so a group may be only a fragment of its pathway.
Gene identifiers with a prefix, such as bvu:BVU_1966, appear to be sequence matches in KEGG and can belong to other species.

reaction | equation | compartment | EC | gene rule | PMID
rxn11894 | 9-cis-Retinol + NADP <-> 9-cis-Retinal + NADPH + H+ | cytosol | 1.1.1.- | bvu:BVU_1966 | -
Retinol: Nadp+ Oxidoreductase | Retinol + NADP <-> Retinal + NADPH + H+ | cytosol | 1.1.1.-, 1.1.1.300 | bvu:BVU_1966 | -
Retinol Dehydrogenase | NAD + Retinol <-> NADH + H+ + Retinal | cytosol | 1.1.1.1, 1.1.1.105 | bfr:BF1290 | -